Pathway: Bacterial secretion system - Chitinirhabdus sediminis
KEGG pathway cses03070
Organism: Chitinirhabdus sediminis (Prokaryotes > Bacteria > Betaproteobacteria > Chitinirhabdus)
Projected from a reference pathway through KEGG orthologs, so not all of it need apply to this organism.
Only part of this genome's gene assignments is listed here.
Class: Environmental Information Processing > Membrane transport

Genes
  secG (ACTSKR_14275): preprotein translocase subunit SecG [K03075]
